Target: Ecpas
Organism: Rattus norvegicus (translated from human by orthology)
Evidence: text mining, prediction, high-throughput screens or automatic expansion of pathway diagrams; not curated as such by hand
Identifier: A0A8I5ZR65

Text-mined or predicted regulation:
- Transcription factors without a cited paper, each regulates transcription of Ecpas: A0A8I5ZMQ8, A6IHU9, E2f4, Egr1, Ets1, Foxa1, Gata3, Hnf4a, Mitf, Tfap2c [PAZAR, DoRothEA confidence D]; A0A8I6AE94, Bach2, Zfp658, Zfx [ReMap, DoRothEA confidence D]